AGORA2 Anaerotignum lactatifermentans DSM 14214, a genome-scale metabolic model of Anaerotignum lactatifermentans DSM 14214: subsystems with one or two reactions

1. L-arabinitol:NADP oxidoreductase, EC 1.1.1.21
   L-arabinitol + NADP+ <-> L-arabinose + H+ + NADPH  (cytosol)
   Genes: BUB35_RS13315
2. xylose isomerase, EC 5.3.1.5
   aldehydo-D-xylose <-> D-xylulose  (cytosol)
Subsystem: Pentose and glucuronate interconversions

1. Acetyl Coenzyme A C-Acetyltransferase, EC 2.3.1.9
   2 Acetyl-CoA <-> Acetoacetyl-CoA + CoA  (cytosol)
Subsystem: Tryptophan metabolism

1. Acetyl Coenzyme A Acp Transacylase, EC 2.3.1.38
   acyl carrier protein + Acetyl-CoA <-> Acetyl-ACP + CoA  (cytosol)
   Genes: BUB35_RS07090 and BUB35_RS07065
2. Malonyl Coenzyme A-Acp Transacylase, EC 2.3.1.85
   acyl carrier protein + Malonyl-CoA <-> CoA + Malonyl-[acyl-carrier protein]  (cytosol)
   Genes: BUB35_RS07075
Subsystem: Fatty acid oxidation

1. Alanyl Aminopeptidase (Cys-Gly), EC 3.4.11.1, 3.4.11.2, 3.4.11.23, 3.4.13.-, 3.4.13.18
   L-cysteinylglycine + H2O -> L-cysteine + Glycine  (cytosol)
   Genes: BUB35_RS08180 or BUB35_RS08360
2. glutathione disulfide reductase, EC 1.8.1.7
   2 Reduced glutathione + NADP+ <-> Oxidized glutathione + H+ + NADPH  (cytosol)
Subsystem: Glutathione metabolism

1. Acylamide aminohydrolase, EC 3.5.1.4
   Benzamide + H2O -> benzoate + Ammonium  (cytosol)
   Genes: BUB35_RS01185
Subsystem: Aminobenzoate degradation

1. 4-carboxymuconolactone decarboxylase, EC 4.1.1.44
   2-Carboxy-2,5-dihydro-5-oxofuran-2-acetate + H+ -> 5-Oxo-4,5-dihydrofuran-2-acetate + CO2  (cytosol)
   Genes: BUB35_RS08840 or BUB35_RS08835
Subsystem: Benzoate degradation

1. Coproporphyrinogen Oxidase (O2 Required), EC 1.3.3.3
   Coproporphyrinogen III + 2 H+ + O2 -> 2 CO2 + 2 H2O + Protoporphyrinogen IX  (cytosol)
   Genes: BUB35_RS06215
2. glutamate-1-semialdehyde aminotransferase, EC 5.4.3.8
   L-Glutamate 1-semialdehyde <-> 5-Amino-4-oxopentanoate  (cytosol)
   Genes: BUB35_RS04075
Subsystem: Heme synthesis

1. D-Fructose 1-Phosphate D-Glyceraldehyde-3-Phosphate-Lyase, EC 4.1.2.13
   D-Fructose 1-phosphate <-> Dihydroxyacetone phosphate + D-Glyceraldehyde  (cytosol)
   Genes: BUB35_RS06650 or BUB35_RS16560
2. mannitol-1-phosphate 5-dehydrogenase, EC 1.1.1.17
   D-Mannitol 1-phosphate + NAD+ <-> D-Fructose 6-phosphate + H+ + NADH  (cytosol)
   Genes: BUB35_RS12050
Subsystem: Fructose and mannose metabolism

1. Glucose-1-Phosphate Thymidylyltransferase, EC 2.7.7.24
   dTTP + D-Glucose 1-phosphate + H+ -> dTDP-glucose(2-) + Diphosphate  (cytosol)
   Genes: BUB35_RS03465
Subsystem: Nucleotide sugar metabolism

1. Glutamyl-tRNA synthetase, EC 6.1.1.17
   ATP + L-glutamate + tRNA (Glu) -> AMP + L-Glutamyl-tRNA(Glu) + Diphosphate  (cytosol)
   Genes: BUB35_RS02770
Subsystem: tRNA Charging

1. Carboxylic Acid Dissociation, EC 4.2.1.1
   CO2 + H2O <-> H+ + Bicarbonate  (cytosol)
   Genes: BUB35_RS02735
Subsystem: Miscellaneous

1. L-Homocysteine hydrogen-sulfide-lyase (deaminating), EC 4.4.1.2
   H2O + L-homocysteine <-> 2-Oxobutanoate + Hydrogen sulfide + Ammonium  (cytosol)
2. Thioredoxin reductase (EC 1.8.1.9)
   H+ + NADPH + Oxidized thioredoxin <-> NADP+ + Reduced thioredoxin  (cytosol)
   Genes: BUB35_RS02170
Subsystem: Sulfur metabolism

1. isochorismatase, EC 3.3.2.1
   H2O + Isochorismate -> 2,3-Dihydro-2,3-dihydroxybenzoate + Pyruvate  (cytosol)
   Genes: BUB35_RS14665
Subsystem: Biosynthesis of siderophore group nonribosomal peptides

1. Isopentenyl-Diphosphate D-Isomerase, EC 5.3.3.2
   Isopentenyl diphosphate <-> Dimethylallyl diphosphate  (cytosol)
Subsystem: Squalene and cholesterol synthesis

1. Inorganic Diphosphatase, EC 3.6.1.1
   H2O + Diphosphate -> H+ + 2 phosphate  (cytosol)
   Genes: BUB35_RS17565
Subsystem: Oxidative phosphorylation

1. RE1944, EC 2.3.1.65
   ATP + Lipoate <-> lipoyl-AMP(1-) + Diphosphate  (cytosol)
   Genes: BUB35_RS03855
Subsystem: Lipoate metabolism

1. Selenophosphate Synthase, EC 2.7.9.3
   ATP + H2O + Selenide -> AMP + phosphate + Selenophosphate  (cytosol)
   Genes: BUB35_RS11660
Subsystem: Selenoamino acid metabolism

1. Acetyl-CoA:acetoacetyl-CoA transferase, alpha subunit (EC 2.8.3.8), EC 2.8.3.-
   Naphthyl-2-methyl-succinic acid + Succinyl-CoA <-> Naphthyl-2-methyl-succinyl-CoA + Succinate  (cytosol)
   Genes: unknown gene and BUB35_RS16085
Subsystem: Naphthalene degradation

1. hydrogen peroxide reductase (thioredoxin), EC 1.11.1.7
   Hydrogen peroxide + Reduced thioredoxin -> 2 H2O + Oxidized thioredoxin  (cytosol)
   Genes: BUB35_RS10880
Subsystem: ROS detoxification

1. Peptide-methionine thioredoxin-disulfide S-oxidoreductase
   H2O + Peptide-L-methionine + Oxidized thioredoxin <-> Peptide-L-methionine (R)-S-oxide + Reduced thioredoxin  (cytosol)
   Genes: BUB35_RS01190
Subsystem: Others

1. ATP:(R)-Glycerate 3-Phosphotransferase Ec:2.7.1.31
   ATP + D-glycerate -> 3-Phospho-D-glycerate + ADP + H+  (cytosol)
   Genes: BUB35_RS08535
Subsystem: Unassigned